Ureide biosynthesis

Organism: Nicotiana attenuata
Source: Plant Reactome R-NAT-1119407; GO: ureide biosynthetic process (GO:0010137)

Inferred computationally, by protein orthology, from the curated rice pathway; names of forms and residue numbers follow that pathway's proteins.

Part of: Nucleotide metabolism

Steps, following the curated links (steps without a link are placed after those that make their inputs):

Step 1: Xanthine dehydrogenase
Inputs: H2O + NAD+ [cytosol] + xanthine [cytosol]
Outputs: H+ [cytosol] + NADH [cytosol] + urate [cytosol]
Catalyst: XDH1 [cytosol], xanthine dehydrogenase activity (EC 1.17.1.4)
Where:
  xanthine = 9H-xanthine
  urate = 7,9-dihydro-1H-purine-2,6,8(3H)-trione
Leads to: step 2

Step 2: Urate oxidase
Inputs: H2O + O2 + urate [peroxisomal matrix]
Outputs: 5-hydroxyisouric acid [peroxisomal matrix] + H2O2 [peroxisomal matrix]
Catalyst: URIC1 [peroxisomal matrix], urate oxidase activity (EC 1.7.3.3)
Leads to: step 3

Step 3: Hydroxyisourate hydrolase
Inputs: H2O + 5-hydroxyisouric acid [peroxisomal matrix]
Outputs: 5-hydroxy-2-oxo-4-ureido-2,5-dihydro-1H imidazole-5-carboxylate [peroxisomal matrix]
Catalyst: TTL_1 [peroxisomal matrix], hydroxyisourate hydrolase activity (EC 3.5.2.17)

Step 4: IMP dehydrogenase
Inputs: H2O + NAD+ [plastid stroma] + IMP [plastid stroma]
Outputs: NADH [plastid stroma] + XMP [plastid stroma]
Catalyst: LOC109232064 [plastid], IMP dehydrogenase activity (EC 1.1.1.205)
Where:
  XMP = 5'-xanthylate(2-)

Step 5: IMP dehydrogenase
Inputs: H2O + NAD+ [peroxisomal matrix] + IMP [peroxisomal matrix]
Outputs: NADH [peroxisomal matrix] + XMP [peroxisomal matrix]
Catalyst: Homologues of CBS domain containing protein [peroxisomal matrix], IMP dehydrogenase activity (EC 1.1.1.205)
Where:
  Homologues of CBS domain containing protein = any of A4A49_09252, LOC109212974

Participating genes (6): A4A49_09252, LOC109212974, LOC109232064, TTL_1, URIC1, XDH1